Organism: Chenopodium quinoa
Source: MapMan bin assignment (MapMan store resource 546)

Adenylate kinase (11):
aur62043763-ra aur62040517-ra aur62023533-ra aur62041780-ra aur62011265-ra aur62041614-ra aur62029641-ra aur62025914-ra aur62004586-ra aur62041441-ra aur62036010-ra

Guanylate kinase (4):
aur62002624-ra, aur62024414-ra, aur62026008-ra, aur62030040-ra

MapMan bin: Nucleotide metabolism > purines > phosphotransfers
Identifier: 6.1.4
Parent bin: Nucleotide metabolism > purines
Child terms with annotated genes: Nucleotide metabolism > purines > phosphotransfers > adenylate kinase (11); Nucleotide metabolism > purines > phosphotransfers > guanylate kinase (4)
